Organism: Eucalyptus grandis
Source: MapMan bin assignment (PLAZA 5.0)

Genes assigned to this bin (98):
EGM2, EGM3, Eucgr.A02568, Eucgr.B01369, Eucgr.B03514, Eucgr.B03516, Eucgr.C01942, Eucgr.C03830, Eucgr.E02489, Eucgr.E02824, Eucgr.E02827, Eucgr.E02866, Eucgr.E02873, Eucgr.F01350, Eucgr.F02145, Eucgr.H02508, Eucgr.I01846, Eucgr.I01870, Eucgr.I02048, Eucgr.I02600, Eucgr.J03007, Eucgr.K00197, Eucgr.K00199, Eucgr.K00200, Eucgr.K00201,
Eucgr.K00202, Eucgr.L00383, Eucgr.L01183, Eucgr.L01236, Eucgr.L03029, LOC104414145, LOC104415664, LOC104415665, LOC104417014, LOC104417809, LOC104418331, LOC104419443, LOC104419444, LOC104419682, LOC104419861, LOC104419864, LOC104419868, LOC104419901, LOC104420096, LOC104420808, LOC104420971, LOC104423906, LOC104423945, LOC104424368, LOC104424369,
LOC104424370, LOC104424371, LOC104424376, LOC104424377, LOC104424378, LOC104424379, LOC104425030, LOC104426036, LOC104426061, LOC104426147, LOC104426951, LOC104426952, LOC104427759, LOC104429295, LOC104434374, LOC104435028, LOC104441818, LOC104442219, LOC104442539, LOC104442540, LOC104442541, LOC104443757, LOC104444075, LOC104444294, LOC104444521,
LOC104445074, LOC104446415, LOC104446416, LOC104446417, LOC104446742, LOC104446844, LOC104446968, LOC104446983, LOC104448025, LOC104448801, LOC104449174, LOC104449179, LOC104449296, LOC104449806, LOC104449826, LOC104451810, LOC104451981, LOC104453879, LOC104454587, LOC104455227, LOC104456018, LOC108956750, LOC120288510

MapMan bin: RNA biosynthesis > transcriptional regulation > transcription factor (MADS/AGL)
Identifier: 15.5.14
Parent bin: RNA biosynthesis > transcriptional regulation
